Lipopolysaccharide biosynthesis in Mycobacterium paraense
Subsystem of 767916.3 (emmamglass/ProbioticsAndWomensHealth), a genome-scale metabolic model of Mycobacterium paraense. It holds 10 reactions and 11 genes.
The model file names no subsystems; reactions are grouped by the subsystem or pathway that their identifiers have in BiGG, VMH, KEGG or MetaCyc, so a group may be only a fragment of its pathway.
Identifiers like amyb:BKN51_13980 are KEGG genes, often of other species, which seem to stand in for this genome's matching genes.

reaction | equation | compartment | EC | gene rule | PMID
rxn13947_c: sedoheptulose 7-phosphate isomerase | Sedoheptulose7-phosphate ⇌ D-Glycero-D-manno-heptose7-phosphate | cytosol | 5.3.1.28 | amyb:BKN51_13980 or mid:MIP_05346 or mav:MAV_4088 or mor:MOC_1452 | -
rxn13941_c: D-glycero-D-manno-heptose 7-phosphate kinase | ATP + D-Glycero-D-manno-heptose7-phosphate ⇌ D-Glycero-D-manno-heptose1-7-bisphosphate + ADP + H+ | cytosol | 2.7.1.167 | mpa:MAP_3252 | -
rxn03919_c: D-Glycero-Beta-D-Manno-Heptose 1,7-Bisphosphate 7-Phosphohydrolase | H2O + D-Glycero-D-manno-heptose1-7-bisphosphate ⇌ Phosphate + D-Glycero-D-manno-heptose1-phosphate | cytosol | 3.1.3.82 | mthi:C7M52_02558 or nfa:NFA_23940 | -
rxn13940_c: D-glycero-D-manno-hepose 1-phosphate adenyltransferase | D-Glycero-D-manno-heptose1-phosphate + ATP → ADP-D-glycero-D-manno-heptose + PPi | cytosol | 2.7.7.70 | mpa:MAP_3252 | -
rxn16611_c: D-glycero-alpha-D-manno-heptose 7-phosphate aldose-ketose-isomerase | Sedoheptulose7-phosphate ⇌ (5R)-5-[(1R)-1-hydroxy-2-(phosphonatooxy)ethyl]-alpha-D-lyxopyranose | cytosol | 5.3.1.28 | amyb:BKN51_13980 or mid:MIP_05346 or mav:MAV_4088 or mor:MOC_1452 | -
rxn16612_c: ATP:D-glycero-alpha-D-manno-heptose 7-phosphate 1-phosphotransferase | ATP + (5R)-5-[(1R)-1-hydroxy-2-(phosphonatooxy)ethyl]-alpha-D-lyxopyranose ⇌ (5R)-5-[(1R)-1-hydroxy-2-(phosphonatooxy)ethyl]-1-O-phosphonato-alpha-D-lyxopyranose + ADP + H+ | cytosol | 2.7.1.168 | tvi:Thivi_4045 | -
rxn16613_c: D-Glycero-Alpha-D-Manno-Heptose 1,7-Bisphosphate 7-Phosphohydrolase | H2O + (5R)-5-[(1R)-1-hydroxy-2-(phosphonatooxy)ethyl]-1-O-phosphonato-alpha-D-lyxopyranose ⇌ 1-O-phosphonato-D-glycero-alpha-D-manno-heptopyranose + Phosphate | cytosol | 3.1.3.83 | mthi:C7M52_02558 or nfa:NFA_23940 | -
rxn20026_c: LAUROYLACYLTRAN-RXN | kdo2-lipid iva + Dodecanoyl-ACP ⇌ Lauroyl-KDO2-lipid IV(A) + ACP | cytosol | 2.3.1.-, 2.3.1.241 | selt:BCS37_01885 | -
rxn03159_c: Udp-2,3-Bis(3-Hydroxytetradecanoyl)Glucosamine:2,3-Bis-(3-Hydroxytetradecanoyl)-Alpha-D-Glucosaminyl-1-Phosphate 2,3-Bis(3-Hydroxytetradecanoyl)-Glucosaminyltransferase | UDP-2,3-bis(3-hydroxytetradecanoyl)glucosamine + Lipid X ⇌ Lipid A disaccharide + UDP | cytosol | 2.4.1.182 | bacc:BRDCF_p905 | -
rxn27286_c: Lipid-A 4'-Kinase | Lipid A disaccharide + ATP ⇌ Lipid IV(A) + ADP + H+ | cytosol | 2.7.1.130 | net:Neut_2110 | -